Fatty acid biosynthesis in Orchesella cincta

Class: Lipid metabolism. Proteins placed by automatic annotation (unreviewed entries).

Member: 3-hydroxyacyl-[acyl-carrier-protein] dehydratase (EC 4.2.1.59); 3-oxoacyl-[acyl-carrier-protein] reductase (EC 1.1.1.100); beta-ketoacyl-[acyl-carrier-protein] synthase I (EC 2.3.1.41); enoyl-[acyl-carrier-protein] reductase (NADPH, Re-specific) (EC 1.3.1.39); enoyl-[acyl-carrier-protein] reductase (EC 1.3.1.104); oleoyl-[acyl-carrier-protein] hydrolase (EC 3.1.2.14); [acyl-carrier-protein] S-acetyltransferase (EC 2.3.1.38). Genes: Ocin01_07333 (A0A1D2N224)
  a (3R)-hydroxyacyl-[ACP] = a (2E)-enoyl-[ACP] + H2O [RHEA:13097]
  (3R)-hydroxydecanoyl-[ACP] = (2E)-decenoyl-[ACP] + H2O [RHEA:41860]
  a (3R)-hydroxyacyl-[ACP] + NADP(+) = a 3-oxoacyl-[ACP] + NADPH + H(+) [RHEA:17397]
  a fatty acyl-[ACP] + malonyl-[ACP] + H(+) = a 3-oxoacyl-[ACP] + holo-[ACP] + CO2 [RHEA:22836]
  dodecanoyl-[ACP] + malonyl-[ACP] + H(+) = 3-oxotetradecanoyl-[ACP] + holo-[ACP] + CO2 [RHEA:41884]
  octanoyl-[ACP] + malonyl-[ACP] + H(+) = 3-oxodecanoyl-[ACP] + holo-[ACP] + CO2 [RHEA:41852]
  tetradecanoyl-[ACP] + malonyl-[ACP] + H(+) = 3-oxohexadecanoyl-[ACP] + holo-[ACP] + CO2 [RHEA:41900]
  decanoyl-[ACP] + malonyl-[ACP] + H(+) = 3-oxododecanoyl-[ACP] + holo-[ACP] + CO2 [RHEA:41868]
  hexanoyl-[ACP] + malonyl-[ACP] + H(+) = 3-oxooctanoyl-[ACP] + holo-[ACP] + CO2 [RHEA:41836]
  butanoyl-[ACP] + malonyl-[ACP] + H(+) = 3-oxohexanoyl-[ACP] + holo-[ACP] + CO2 [RHEA:41820]
  a 2,3-saturated acyl-[ACP] + NADP(+) = a (2E)-enoyl-[ACP] + NADPH + H(+) [RHEA:22564]
  (3R)-hydroxyhexadecanoyl-[ACP] = (2E)-hexadecenoyl-[ACP] + H2O [RHEA:41908]
  (2E)-butenoyl-[ACP] + NADPH + H(+) = butanoyl-[ACP] + NADP(+) [RHEA:41812]
  (3R)-hydroxybutanoyl-[ACP] = (2E)-butenoyl-[ACP] + H2O [RHEA:41808]
  (3R)-hydroxydodecanoyl-[ACP] = (2E)-dodecenoyl-[ACP] + H2O [RHEA:41876]
  3-oxobutanoyl-[ACP] + NADPH + H(+) = (3R)-hydroxybutanoyl-[ACP] + NADP(+) [RHEA:41804]
  3-oxohexadecanoyl-[ACP] + NADPH + H(+) = (3R)-hydroxyhexadecanoyl-[ACP] + NADP(+) [RHEA:41904]
  (3R)-hydroxytetradecanoyl-[ACP] = (2E)-tetradecenoyl-[ACP] + H2O [RHEA:41892]
  3-oxooctanoyl-[ACP] + NADPH + H(+) = (3R)-hydroxyoctanoyl-[ACP] + NADP(+) [RHEA:41840]
  (3R)-hydroxyhexanoyl-[ACP] = (2E)-hexenoyl-[ACP] + H2O [RHEA:41828]
  3-oxodecanoyl-[ACP] + NADPH + H(+) = (3R)-hydroxydecanoyl-[ACP] + NADP(+) [RHEA:41856]
  3-oxohexanoyl-[ACP] + NADPH + H(+) = (3R)-hydroxyhexanoyl-[ACP] + NADP(+) [RHEA:41824]
  hexadecanoyl-[ACP] + malonyl-[ACP] + H(+) = 3-oxooctadecanoyl-[ACP] + holo-[ACP] + CO2 [RHEA:41916]
  (3R)-hydroxyoctanoyl-[ACP] = (2E)-octenoyl-[ACP] + H2O [RHEA:41844]
  acetyl-[ACP] + malonyl-[ACP] + H(+) = 3-oxobutanoyl-[ACP] + holo-[ACP] + CO2 [RHEA:41800]
  3-oxotetradecanoyl-[ACP] + NADPH + H(+) = (3R)-hydroxytetradecanoyl-[ACP] + NADP(+) [RHEA:41888]
  (2E)-octenoyl-[ACP] + NADPH + H(+) = octanoyl-[ACP] + NADP(+) [RHEA:41848]
  (3R)-hydroxyoctadecanoyl-[ACP] = (2E)-octadecenoyl-[ACP] + H2O [RHEA:41924]
  3-oxododecanoyl-[ACP] + NADPH + H(+) = (3R)-hydroxydodecanoyl-[ACP] + NADP(+) [RHEA:41872]
  (2E)-tetradecenoyl-[ACP] + NADPH + H(+) = tetradecanoyl-[ACP] + NADP(+) [RHEA:41896]
  tetradecanoyl-[ACP] + H2O = tetradecanoate + holo-[ACP] + H(+) [RHEA:30123]
  (2E)-octadecenoyl-[ACP] + NADPH + H(+) = octadecanoyl-[ACP] + NADP(+) [RHEA:41928]
  (2E)-decenoyl-[ACP] + NADPH + H(+) = decanoyl-[ACP] + NADP(+) [RHEA:41864]
  (2E)-dodecenoyl-[ACP] + NADPH + H(+) = dodecanoyl-[ACP] + NADP(+) [RHEA:41880]
  3-oxooctadecanoyl-[ACP] + NADPH + H(+) = (3R)-hydroxyoctadecanoyl-[ACP] + NADP(+) [RHEA:41920]
  (2E)-hexenoyl-[ACP] + NADPH + H(+) = hexanoyl-[ACP] + NADP(+) [RHEA:41832]
  (2E)-hexadecenoyl-[ACP] + NADPH + H(+) = hexadecanoyl-[ACP] + NADP(+) [RHEA:41912]
  holo-[ACP] + acetyl-CoA = acetyl-[ACP] + CoA [RHEA:41788]
  hexadecanoyl-[ACP] + H2O = hexadecanoate + holo-[ACP] + H(+) [RHEA:41932]
Member: very-long-chain (3R)-3-hydroxyacyl-CoA dehydratase (EC 4.2.1.134). Genes: Ocin01_02224 (A0A1D2NGU6)
  a very-long-chain (3R)-3-hydroxyacyl-CoA = a very-long-chain (2E)-enoyl-CoA + H2O [RHEA:45812]
Other members. Genes: Ocin01_08603 (A0A1D2MYK4), Ocin01_08163 (A0A1D2N0C3), Ocin01_00957 (A0A1D2NLD9)
